Organism: Allium sativum
Source: MapMan bin assignment (PLAZA 5.0)

I (3):
Asa4G03810, Asa3G04140, Asa6G02321

II (2):
Asa1G01543, Asa4G01682

III (1):
Asa7G01436

MapMan bin: Lipid metabolism > fatty acid biosynthesis > plastidial fatty acid synthase (ptFAS) system > ketoacyl-ACP synthase (ptKAS) activities
Identifier: 5.1.4.2
Parent bin: Lipid metabolism > fatty acid biosynthesis > plastidial fatty acid synthase (ptFAS) system
Child terms with annotated genes: Lipid metabolism > fatty acid biosynthesis > plastidial fatty acid synthase (ptFAS) system > ketoacyl-ACP synthase (ptKAS) activities > ketoacyl-ACP synthase I (3); Lipid metabolism > fatty acid biosynthesis > plastidial fatty acid synthase (ptFAS) system > ketoacyl-ACP synthase (ptKAS) activities > ketoacyl-ACP synthase II (2); Lipid metabolism > fatty acid biosynthesis > plastidial fatty acid synthase (ptFAS) system > ketoacyl-ACP synthase (ptKAS) activities > ketoacyl-ACP synthase III (1)
